Organism: Pectobacterium parmentieri SCC3193, genome GCF_000260925.1 (Gammaproteobacteria); 15 of 27 orthologous groups of one pathway present.

- GspC, Type II secretion system/type IV pili GspC/PulC/PilP protein, contains PDZ domain (COG3031): W5S_RS06370 (WP_014699075.1, 290 aa)
- GspD, Type II/type III secretion systems/type IV pilus secretin GspD/PulD/PilQ/YscC/InvG/EscC/HrcC,GspD/ SctC family (COG1450): W5S_RS06375 (WP_025919196.1, 650 aa), W5S_RS07655 (WP_228377257.1, 622 aa), W5S_RS11250 (WP_014699981.1, 385 aa), W5S_RS11370 (WP_014700006.1, 386 aa), W5S_RS17165 (WP_014701079.1, 554 aa)
- GspE, Type II secretion system/type IV pilus assembly ATPase GspE/PulE/PilB (COG2804): W5S_RS06380 (WP_014699077.1, 498 aa), W5S_RS07680 (WP_043898774.1, 525 aa), W5S_RS17150 (WP_014701076.1, 521 aa), W5S_RS18915 (WP_014701411.1, 490 aa)
- GspF, Type II secretion system/type IV pilus membrane platform protein GspF/PulF/PilC (COG1459): W5S_RS06385 (WP_014699078.1, 408 aa), W5S_RS07685 (WP_014699316.1, 389 aa), W5S_RS17145 (WP_014701075.1, 388 aa), W5S_RS18920 (WP_014701412.1, 401 aa)
- GspL, Type II secretion system/type IV pilus alignment protein GspL/PulL/PilM (COG4972): W5S_RS20500 (WP_014701677.1, 283 aa)
- GspM, Type II secretion system/type IV pilus alignment protein GspM/PulM/PilN (COG3166): W5S_RS20495 (WP_014701676.1, 189 aa)
- GspO, Type II secretion system/type IV prepilin peptidase GspO/PulO/PilD (COG1989): W5S_RS06425 (WP_014699085.1, 282 aa), W5S_RS07635 (WP_052314881.1, 222 aa)
- GspO, Type II secretion system/type IV prepilin peptidase GspO/PulO/PilD (COG2165): W5S_RS06390 (WP_005969985.1, 146 aa), W5S_RS06400 (WP_014699080.1, 121 aa), W5S_RS07645 (WP_014699308.1, 119 aa), W5S_RS07650 (WP_014699309.1, 157 aa), W5S_RS07695 (WP_014699318.1, 139 aa), W5S_RS23370 (WP_014699307.1, 163 aa)
- GspS, Type II secretion system pilotin GspS/PulS/OutS/YacC (COG6002): W5S_RS05170 (WP_012822851.1, 115 aa), W5S_RS06355 (WP_014699072.1, 137 aa)
- ComE, Type II secretion system/DNA uptake membrane channel ComE/HofQ (COG4796): W5S_RS20480 (WP_014701672.1, 424 aa)
- PulJ, Type II secretion system protein PulJ/XcpW (COG4795): W5S_RS06405 (WP_227001545.1, 199 aa), W5S_RS16490 (WP_071822875.1, 183 aa)
- PilA, Type IV pilus major pilin PilA (COG4969): W5S_RS18910 (WP_014701410.1, 148 aa)
- PilF, Type IV pilus assembly pilotin PilF, contains TPR repeats (COG3063): W5S_RS00350 (WP_014698404.1, 1159 aa), W5S_RS05745 (WP_014698957.1, 261 aa)
- PilT, Type IV pilus retraction ATPase PilT/PilU (COG2805): W5S_RS18155 (WP_014701254.1, 338 aa)
- PilV, Type IV pilus minor pilin/pseudopilin PilV (COG4967): W5S_RS16480 (WP_014700941.1, 130 aa)
Not found in this genome: EpsS (COG6003), FimT (COG4970), GspN (COG6001), PilO (COG3167), FimV (COG3170), PilE (COG4968), PilJ (COG6004), PilW (COG4966), PilX (COG4726), PilY1 (COG3419), PilX2 (COG6006), PilY2 (COG6005)

Pathway or system: Type II secretion/Type IV pili.
